Carnobacterium maltaromaticum 2862

Carbohydrate-active enzymes of this genome, by CAZy family (locus or protein name [GenBank protein]).
Taxonomy ID: 2751
Lineage: cellular organisms; Bacteria; Bacillati; Bacillota; Bacilli; Lactobacillales; Carnobacteriaceae; Carnobacterium
Glycoside Hydrolases (GH) in 53 proteins; GlycosylTransferases (GT) in 35 proteins; Carbohydrate Esterases (CE) in 6 proteins; Auxiliary Activitys (AA) in 3 proteins; Carbohydrate-Binding Modules (CBM) in 16 proteins

GH1
  ACOJIU_17615 [XQM83620.1]
  ACOJIU_16050 [XQM83347.1]
  ACOJIU_16005 [XQM83338.1]
  ACOJIU_14820 [XQM83123.1]
  ACOJIU_12895 [XQM82782.1]
  ACOJIU_10965 [XQM82421.1]
  ACOJIU_11740 [XQM82569.1]
  ACOJIU_13255 [XQM82840.1]
  ACOJIU_14645 [XQM83092.1]
  ACOJIU_16305 [XQM83394.1]
  ACOJIU_01110 [XQM83840.1]
  ACOJIU_09755 [XQM82210.1]
GH3
  ACOJIU_16940 [XQM83513.1]
  ACOJIU_13825 [XQM82943.1]
  ACOJIU_08165 [XQM85127.1]
  ACOJIU_16980 [XQM83521.1]
GH4
  ACOJIU_11720 [XQM82565.1]
  ACOJIU_00555 [XQM83735.1]
  ACOJIU_08890 [XQM82055.1]
GH13
  ACOJIU_09980 [XQM82237.1]
  ACOJIU_10020 [XQM82245.1]
  ACOJIU_15270 (TreC) [XQM83207.1]
GH18
  ACOJIU_01245 [XQM83865.1]
GH18+CBM5
  ACOJIU_14640 [XQM83091.1]
  ACOJIU_14635 [XQM83090.1]
GH25
  ACOJIU_10350 [XQM82307.1]
GH25+CBM50
  ACOJIU_04820 [XQM84510.1]
GH32
  ACOJIU_13430 [XQM82873.1]
GH35
  ACOJIU_12305 [XQM82677.1]
GH36
  ACOJIU_12315 [XQM82679.1]
GH38
  ACOJIU_00580 [XQM83740.1]
  ACOJIU_01050 [XQM83828.1]
GH42
  ACOJIU_12310 [XQM82678.1]
GH65
  ACOJIU_09990 [XQM82239.1]
GH73
  ACOJIU_00345 [XQM83698.1]
  ACOJIU_11145 [XQM82457.1]
GH73+CBM50+CBM50
  ACOJIU_06850 [XQM84875.1]
GH73+CBM50+CBM50+CBM50+CBM50+CBM50+CBM50+CBM50
  ACOJIU_03280 [XQM84222.1]
GH84
  ACOJIU_01015 [XQM83821.1]
GH85+CBM32
  ACOJIU_08655 [XQM85220.1]
GH92
  ACOJIU_01060 [XQM83830.1]
GH94
  ACOJIU_13820 [XQM82942.1]
GH125
  ACOJIU_01045 [XQM83827.1]
GH126
  ACOJIU_00245 [XQM83679.1]
GH151
  ACOJIU_12235 [XQM82665.1]
GH170
  ACOJIU_12175 [XQM82653.1]
  ACOJIU_04670 [XQM84481.1]
  ACOJIU_12475 [XQM82709.1]
  ACOJIU_12240 [XQM82666.1]
  ACOJIU_01170 [XQM83851.1]
  ACOJIU_05960 [XQM84719.1]
GHnc
  ACOJIU_00315 [XQM83692.1]
GT2
  ACOJIU_16970 [XQM83519.1]
  ACOJIU_02520 [XQM84109.1]
  ACOJIU_02380 [XQM84081.1]
  ACOJIU_02385 [XQM84082.1]
  ACOJIU_02485 [XQM84102.1]
  ACOJIU_02500 [XQM84105.1]
  ACOJIU_02390 [XQM84083.1]
  ACOJIU_00265 [XQM83683.1]
  ACOJIU_00895 (fragment) [XQM83798.1]
GT4
  ACOJIU_09305 [XQM82133.1]
  ACOJIU_09310 [XQM82134.1]
  ACOJIU_02395 [XQM84084.1]
  ACOJIU_14875 [XQM83134.1]
  ACOJIU_19065 [XQM85718.1]
  ACOJIU_00905 [XQM83800.1]
  ACOJIU_02410 [XQM84087.1]
  ACOJIU_10190 [XQM82278.1]
  ACOJIU_02495 [XQM84104.1]
  ACOJIU_09565 [XQM82175.1]
  ACOJIU_15565 [XQM83261.1]
  ACOJIU_00870 [XQM83793.1]
GT26
  ACOJIU_15570 [XQM83262.1]
  ACOJIU_14890 [XQM83137.1]
GT28
  ACOJIU_03860 (MurG) [XQM84329.1]
GT51
  ACOJIU_03515 [XQM84265.1]
  ACOJIU_08570 [XQM85205.1]
  ACOJIU_07655 [XQM85031.1]
GT119
  ACOJIU_10605 [XQM82356.1]
  ACOJIU_10945 [XQM82417.1]
  ACOJIU_10950 (RodA) [XQM82418.1]
  ACOJIU_04910 [XQM84527.1]
GT122
  ACOJIU_10170 [XQM82274.1]
GT130
  ACOJIU_02455 [XQM84096.1]
GTnc
  ACOJIU_02445 [XQM84094.1]
  ACOJIU_10165 [XQM82273.1]
CE4
  ACOJIU_03680 [XQM84295.1]
  ACOJIU_01970 [XQM84003.1]
CE9
  ACOJIU_09795 (NagA) [XQM82218.1]
  ACOJIU_02540 (NagA) [XQM84112.1]
  ACOJIU_13905 (NagA) [XQM82958.1]
AA10
  ACOJIU_14410 [XQM83051.1]
AA10+CBM12
  ACOJIU_13805 [XQM82939.1]
AA10+CBM5+CBM5
  ACOJIU_00365 [XQM83702.1]
CBM12
  ACOJIU_00395 [XQM85258.1]
CBM34+GH13
  ACOJIU_10015 [XQM82244.1]
CBM50
  ACOJIU_05655 [XQM84665.1]
  ACOJIU_11340 [XQM82495.1]
  ACOJIU_14185 [XQM83008.1]
  ACOJIU_14900 [XQM83139.1]
  ACOJIU_14355 [XQM83040.1]
CBM50+CBM50+CE4
  ACOJIU_09260 [XQM82124.1]